One subsystem of 7962 (GEMsforTrophicLevels), a genome-scale metabolic model of Cyprinus carpio: 137 reactions and 1969 genes (part 2 of 3).

96. HMR_9577, EC 2.7.11.1, 2.7.11.8, 2.7.11.9, 2.7.11.10, 2.7.11.11, 2.7.11.12, 2.7.11.13, 2.7.11.17, 2.7.11.21, 2.7.11.22, 2.7.11.24, 2.7.11.25, 2.7.11.30, 2.7.12.1, 2.7.12.2
   [protein] + ATP -> ADP + phosphoprotein  (cytosol)
   Genes: ((ENSCCRG00000004576 or ENSCCRG00000004590 or ENSCCRG00000013387 or ENSCCRG00000048252) and (ENSCCRG00000007318 or ENSCCRG00000007325 or ENSCCRG00000007839 or ENSCCRG00000010064)) or ((ENSCCRG00000010485 or ENSCCRG00000043515) and (ENSCCRG00000005719 or ENSCCRG00000008205 or ENSCCRG00000036242)) or ((ENSCCRG00000018012 or ENSCCRG00000030341) and ENSCCRG00000035964) or ((ENSCCRG00000004969 or ENSCCRG00000033321 or ENSCCRG00000034207 or ENSCCRG00000047337) and (zgc:86598 or ENSCCRG00000013280 or ENSCCRG00000044535 or ENSCCRG00000045492)) or ((ENSCCRG00000005325 or ENSCCRG00000015067 or ENSCCRG00000052073) and ENSCCRG00000011091) or ((ENSCCRG00000016422 or ENSCCRG00000045169) and (raf1a or raf1b)) or bub1 or ENSCCRG00000000222 or ENSCCRG00000000493 or LOC109105131 or ENSCCRG00000000607 or ENSCCRG00000000664 or ENSCCRG00000000665 or ENSCCRG00000000770 or ENSCCRG00000000889 or ENSCCRG00000001018 or ENSCCRG00000001063 or ENSCCRG00000001072 or LOC109090195 or ENSCCRG00000001408 or ENSCCRG00000001410 or ENSCCRG00000001500 or ENSCCRG00000001671 or ENSCCRG00000001751 or ENSCCRG00000001889 or ENSCCRG00000002027 or ENSCCRG00000002054 or ENSCCRG00000002063 or ENSCCRG00000002126 or ENSCCRG00000002150 or ENSCCRG00000002194 or ENSCCRG00000002201 or ENSCCRG00000002223 or ENSCCRG00000002311 or ENSCCRG00000002415 or ENSCCRG00000002559 or ENSCCRG00000002561 or ENSCCRG00000002605 or ENSCCRG00000002681 or ENSCCRG00000002687 or ENSCCRG00000002750 or ENSCCRG00000002758 or ENSCCRG00000002774 or ENSCCRG00000002776 or ENSCCRG00000002826 or zgc:86598 or ENSCCRG00000002884 or ENSCCRG00000002886 or ENSCCRG00000002921 or ENSCCRG00000003182 or ENSCCRG00000003209 or ENSCCRG00000003310 or ENSCCRG00000003344 or ENSCCRG00000003423 or ENSCCRG00000003426 or ENSCCRG00000003510 or ENSCCRG00000003522 or ENSCCRG00000003550 or akt2l or ENSCCRG00000003615 or ENSCCRG00000003631 or ENSCCRG00000003659 or ENSCCRG00000003688 or ENSCCRG00000003690 or ENSCCRG00000003723 or ENSCCRG00000003775 or ENSCCRG00000003784 or ENSCCRG00000004136 or ENSCCRG00000004281 or ENSCCRG00000004318 or ENSCCRG00000004367 or ENSCCRG00000004413 or ENSCCRG00000004540 or ENSCCRG00000004568 or ENSCCRG00000004650 or ENSCCRG00000004676 or ENSCCRG00000004728 or ENSCCRG00000004765 or ENSCCRG00000004786 or ENSCCRG00000004854 or ENSCCRG00000004961 or ENSCCRG00000004967 or ENSCCRG00000004969 or ENSCCRG00000005053 or ENSCCRG00000005184 or ENSCCRG00000005229 or ENSCCRG00000005237 or ENSCCRG00000005243 or ENSCCRG00000005346 or ENSCCRG00000005397 or LOC109091411 or ENSCCRG00000005636 or ENSCCRG00000005652 or ENSCCRG00000005705 or ENSCCRG00000005785 or ENSCCRG00000005981 or ENSCCRG00000006133 or ENSCCRG00000006136 or LOC109088874 or ENSCCRG00000006256 or prkar1ab or ENSCCRG00000006322 or ENSCCRG00000006352 or ENSCCRG00000006355 or ENSCCRG00000006418 or ENSCCRG00000006419 or ENSCCRG00000006479 or ENSCCRG00000006519 or LOC109092120 or ENSCCRG00000006576 or ENSCCRG00000006756 or ENSCCRG00000006954 or ENSCCRG00000006988 or rps6ka1 or ENSCCRG00000007123 or ENSCCRG00000007127 or ENSCCRG00000007165 or ENSCCRG00000007356 or ENSCCRG00000007359 or ENSCCRG00000007495 or ENSCCRG00000007497 or ENSCCRG00000007566 or ENSCCRG00000007667 or ENSCCRG00000007674 or mink1 or ENSCCRG00000007735 or ENSCCRG00000007922 or LOC109090938 or ENSCCRG00000008036 or ENSCCRG00000008133 or ENSCCRG00000008203 or ENSCCRG00000008235 or ENSCCRG00000008248 or ENSCCRG00000008296 or ENSCCRG00000008378 or LOC109105878 or ENSCCRG00000008574 or ENSCCRG00000008612 or ENSCCRG00000008655 or ENSCCRG00000008706 or ENSCCRG00000008781 or ENSCCRG00000008845 or ENSCCRG00000008877 or ENSCCRG00000008913 or ENSCCRG00000008979 or ENSCCRG00000009161 or ENSCCRG00000009185 or ENSCCRG00000009200 or ENSCCRG00000009207 or ENSCCRG00000009317 or ENSCCRG00000009328 or ENSCCRG00000009503 or ENSCCRG00000009681 or ENSCCRG00000009696 or ENSCCRG00000009725 or ENSCCRG00000009916 or ENSCCRG00000010004 or ENSCCRG00000010012 or ENSCCRG00000010032 or ENSCCRG00000010099 or ENSCCRG00000010197 or ENSCCRG00000010208 or ENSCCRG00000010351 or ENSCCRG00000010359 or ENSCCRG00000010517 or ENSCCRG00000010550 or ENSCCRG00000010608 or ENSCCRG00000010751 or ENSCCRG00000010910 or ENSCCRG00000011201 or ENSCCRG00000011202 or ENSCCRG00000011267 or ENSCCRG00000011298 or ENSCCRG00000011302 or ENSCCRG00000011423 or ENSCCRG00000011442 or ENSCCRG00000011473 or ENSCCRG00000011517 or ENSCCRG00000011578 or ENSCCRG00000011581 or ENSCCRG00000011583 or ENSCCRG00000011618 or ENSCCRG00000011991 or ENSCCRG00000011996 or ENSCCRG00000011997 or ENSCCRG00000012039 or ENSCCRG00000012047 or ENSCCRG00000012172 or ENSCCRG00000012243 or ENSCCRG00000012299 or ENSCCRG00000012325 or ENSCCRG00000012356 or ENSCCRG00000012393 or ENSCCRG00000012397 or ENSCCRG00000012421 or ENSCCRG00000012588 or ENSCCRG00000012624 or ENSCCRG00000012639 or ENSCCRG00000012642 or ENSCCRG00000012657 or ENSCCRG00000012664 or ENSCCRG00000012727 or ENSCCRG00000012764 or ENSCCRG00000012884 or ENSCCRG00000013028 or ENSCCRG00000013104 or ENSCCRG00000013232 or ENSCCRG00000013280 or ENSCCRG00000013347 or ENSCCRG00000013390 or ENSCCRG00000013411 or ENSCCRG00000013517 or ENSCCRG00000013562 or ENSCCRG00000013617 or ENSCCRG00000013623 or ENSCCRG00000013702 or LOC109074574 or ENSCCRG00000013872 or ENSCCRG00000013876 or ENSCCRG00000013994 or ENSCCRG00000014108 or ENSCCRG00000014215 or ENSCCRG00000014252 or ENSCCRG00000014300 or ENSCCRG00000014386 or ENSCCRG00000014403 or ENSCCRG00000014570 or ENSCCRG00000014759 or LOC109061780 or ENSCCRG00000014829 or ENSCCRG00000015006 or pak2b or ENSCCRG00000015030 or ENSCCRG00000015041 or ENSCCRG00000015064 or ENSCCRG00000015084 or ENSCCRG00000015144 or ENSCCRG00000015198 or ENSCCRG00000015383 or ENSCCRG00000015425 or ENSCCRG00000015435 or ENSCCRG00000015496 or ENSCCRG00000015572 or ENSCCRG00000015801 or ENSCCRG00000015875 or ENSCCRG00000015956 or ENSCCRG00000016014 or ENSCCRG00000016042 or ENSCCRG00000016052 or LOC109047029 or ENSCCRG00000016113 or ENSCCRG00000016138 or ENSCCRG00000016157 or ENSCCRG00000016166 or ENSCCRG00000016187 or ENSCCRG00000016262 or ENSCCRG00000016287 or ENSCCRG00000016344 or ENSCCRG00000016361 or ENSCCRG00000016420 or ENSCCRG00000016426 or ENSCCRG00000016586 or ENSCCRG00000016641 or ENSCCRG00000016711 or ENSCCRG00000016722 or ENSCCRG00000016849 or ENSCCRG00000016859 or ENSCCRG00000016877 or ENSCCRG00000016950 or ENSCCRG00000016958 or ENSCCRG00000017008 or ENSCCRG00000017145 or ENSCCRG00000017219 or ENSCCRG00000017232 or ENSCCRG00000017296 or ENSCCRG00000017390 or ENSCCRG00000017395 or ENSCCRG00000017469 or ENSCCRG00000017472 or ENSCCRG00000017533 or araf or ENSCCRG00000017701 or ENSCCRG00000017799 or ENSCCRG00000017905 or ENSCCRG00000017949 or ENSCCRG00000017956 or ENSCCRG00000018087 or ENSCCRG00000018095 or ENSCCRG00000018107 or ENSCCRG00000018179 or ENSCCRG00000018273 or ENSCCRG00000018312 or ENSCCRG00000018430 or ENSCCRG00000018489 or ENSCCRG00000018569 or ENSCCRG00000018593 or LOC109099412 or atm or ENSCCRG00000018745 or ENSCCRG00000018769 or ENSCCRG00000018908 or ENSCCRG00000018945 or cdc7 or ENSCCRG00000019633 or ENSCCRG00000019635 or ENSCCRG00000019716 or ENSCCRG00000019719 or ENSCCRG00000019761 or ENSCCRG00000019807 or ENSCCRG00000019840 or ENSCCRG00000019853 or ENSCCRG00000019855 or ENSCCRG00000019857 or nuak1b or ENSCCRG00000019957 or ENSCCRG00000020044 or map3k8 or ENSCCRG00000020185 or ENSCCRG00000020384 or ENSCCRG00000020424 or ENSCCRG00000020504 or ENSCCRG00000020517 or ENSCCRG00000020612 or ENSCCRG00000020697 or ENSCCRG00000020735 or ENSCCRG00000020874 or ENSCCRG00000020905 or ENSCCRG00000021004 or LOC109102359 or ENSCCRG00000021354 or LOC109070023 or ENSCCRG00000021425 or ENSCCRG00000021610 or ENSCCRG00000021618 or ENSCCRG00000021674 or ENSCCRG00000021696 or ENSCCRG00000021721 or ENSCCRG00000021895 or ENSCCRG00000021957 or ENSCCRG00000021966 or ENSCCRG00000021974 or ENSCCRG00000021979 or ENSCCRG00000021984 or LOC109103781 or ENSCCRG00000022007 or ENSCCRG00000022269 or ENSCCRG00000022483 or ENSCCRG00000022544 or ENSCCRG00000022651 or ENSCCRG00000022666 or ENSCCRG00000022736 or ENSCCRG00000022771 or LOC109051855 or ENSCCRG00000023116 or ENSCCRG00000023134 or ENSCCRG00000023142 or ENSCCRG00000023338 or ENSCCRG00000023502 or ENSCCRG00000023731 or ENSCCRG00000023734 or ENSCCRG00000023753 or ENSCCRG00000023870 or ENSCCRG00000023910 or ENSCCRG00000023916 or ENSCCRG00000023948 or ENSCCRG00000023970 or ENSCCRG00000024160 or ENSCCRG00000024191 or map3k12 or ENSCCRG00000024278 or map2k4b or ENSCCRG00000024362 or ENSCCRG00000024401 or ENSCCRG00000024452 or ENSCCRG00000024543 or ENSCCRG00000024778 or ENSCCRG00000024980 or ENSCCRG00000025131 or ENSCCRG00000025205 or ENSCCRG00000025208 or ENSCCRG00000025214 or ENSCCRG00000025232 or ENSCCRG00000025238 or ENSCCRG00000025241 or ENSCCRG00000025260 or ENSCCRG00000025272 or ENSCCRG00000025435 or ENSCCRG00000025535 or ENSCCRG00000025752 or ENSCCRG00000025810 or ENSCCRG00000025875 or ENSCCRG00000025987 or ENSCCRG00000025995 or ENSCCRG00000026030 or ENSCCRG00000026087 or LOC109111830 or ENSCCRG00000026146 or ENSCCRG00000026166 or ENSCCRG00000026191 or ENSCCRG00000026196 or ENSCCRG00000026230 or ENSCCRG00000026419 or ENSCCRG00000026710 or ENSCCRG00000026823 or ENSCCRG00000026843 or ENSCCRG00000027070 or ENSCCRG00000027134 or ENSCCRG00000027170 or ENSCCRG00000027175 or ENSCCRG00000027304 or ENSCCRG00000027356 or ENSCCRG00000027688 or ENSCCRG00000027865 or ENSCCRG00000028021 or ENSCCRG00000028049 or ENSCCRG00000028093 or ENSCCRG00000028139 or ENSCCRG00000028452 or ENSCCRG00000028700 or ENSCCRG00000028764 or ENSCCRG00000028788 or ENSCCRG00000028789 or ENSCCRG00000028809 or ENSCCRG00000028837 or LOC109077575 or ENSCCRG00000028911 or ENSCCRG00000029040 or ENSCCRG00000029253 or ENSCCRG00000029329 or ENSCCRG00000029372 or ENSCCRG00000029399 or ENSCCRG00000029616 or ENSCCRG00000029665 or ENSCCRG00000029669 or ENSCCRG00000029846 or ENSCCRG00000029897 or ENSCCRG00000029910 or ENSCCRG00000030012 or ENSCCRG00000030087 or ENSCCRG00000030088 or ENSCCRG00000030115 or ENSCCRG00000030179 or ENSCCRG00000030240 or ENSCCRG00000030289 or ENSCCRG00000030369 or ENSCCRG00000030463 or ENSCCRG00000030547 or ENSCCRG00000030589 or ENSCCRG00000030750 or ENSCCRG00000030994 or ENSCCRG00000031135 or ENSCCRG00000031167 or ENSCCRG00000031337 or ENSCCRG00000031344 or ENSCCRG00000031605 or ENSCCRG00000031635 or ENSCCRG00000031723 or ENSCCRG00000031742 or ENSCCRG00000031796 or ENSCCRG00000031866 or ENSCCRG00000031956 or nim1kb or ENSCCRG00000032173 or ENSCCRG00000032277 or ENSCCRG00000032308 or ENSCCRG00000032318 or ENSCCRG00000032322 or ENSCCRG00000032324 or ENSCCRG00000032326 or ENSCCRG00000032363 or ENSCCRG00000032428 or ENSCCRG00000032487 or ENSCCRG00000032686 or ENSCCRG00000032738 or LOC109081627 or ENSCCRG00000033035 or ENSCCRG00000033045 or ENSCCRG00000033107 or ENSCCRG00000033166 or ENSCCRG00000033318 or ENSCCRG00000033321 or ENSCCRG00000033365 or sik2a or ENSCCRG00000033398 or ENSCCRG00000033502 or ENSCCRG00000033562 or ENSCCRG00000033584 or nek8 or ENSCCRG00000033723 or ENSCCRG00000033738 or ENSCCRG00000033766 or LOC109080616 or ENSCCRG00000033786 or ENSCCRG00000033967 or ENSCCRG00000034000 or ENSCCRG00000034139 or ENSCCRG00000034197 or ENSCCRG00000034207 or ENSCCRG00000034210 or ENSCCRG00000034216 or ENSCCRG00000034221 or ENSCCRG00000034367 or ENSCCRG00000034527 or ENSCCRG00000034565 or ENSCCRG00000034605 or ENSCCRG00000034783 or ENSCCRG00000034887 or ENSCCRG00000035016 or ENSCCRG00000035092 or ENSCCRG00000035274 or ENSCCRG00000035288 or ENSCCRG00000035315 or ENSCCRG00000035393 or ENSCCRG00000035684 or mapkapk5 or ENSCCRG00000035800 or ENSCCRG00000035882 or ENSCCRG00000035988 or ENSCCRG00000036039 or ENSCCRG00000036056 or ENSCCRG00000036079 or ENSCCRG00000036118 or ENSCCRG00000036442 or ENSCCRG00000036466 or ENSCCRG00000036472 or ENSCCRG00000036645 or LOC109061199 or ENSCCRG00000037031 or ENSCCRG00000037038 or ENSCCRG00000037068 or LOC109086023 or ENSCCRG00000037252 or ENSCCRG00000037302 or ENSCCRG00000037327 or ENSCCRG00000037379 or LOC109086066 or ENSCCRG00000037565 or ENSCCRG00000037636 or ENSCCRG00000037660 or ENSCCRG00000037667 or ENSCCRG00000037771 or ENSCCRG00000037783 or LOC109086784 or ENSCCRG00000037785 or ENSCCRG00000037846 or ENSCCRG00000037849 or ENSCCRG00000037852 or ENSCCRG00000037963 or ENSCCRG00000038093 or LOC109094690 or ENSCCRG00000038234 or ENSCCRG00000038251 or ENSCCRG00000038326 or ENSCCRG00000038328 or ENSCCRG00000038364 or ENSCCRG00000038472 or ENSCCRG00000038583 or ENSCCRG00000038617 or ENSCCRG00000038700 or ENSCCRG00000039019 or ENSCCRG00000039323 or ENSCCRG00000039370 or ENSCCRG00000039377 or ENSCCRG00000039455 or ENSCCRG00000039479 or ENSCCRG00000039488 or ENSCCRG00000039599 or ENSCCRG00000039793 or ENSCCRG00000039861 or ENSCCRG00000039915 or ENSCCRG00000040016 or ENSCCRG00000040215 or ENSCCRG00000040254 or ENSCCRG00000040259 or ENSCCRG00000040262 or ENSCCRG00000040297 or ENSCCRG00000040328 or ENSCCRG00000040392 or map3k9 or ENSCCRG00000040885 or LOC109060644 or ENSCCRG00000041134 or ENSCCRG00000041135 or ENSCCRG00000041186 or ENSCCRG00000041327 or ENSCCRG00000041354 or ENSCCRG00000041368 or ENSCCRG00000041431 or ENSCCRG00000041436 or ENSCCRG00000041450 or ENSCCRG00000041484 or ENSCCRG00000041506 or ENSCCRG00000041532 or ENSCCRG00000041543 or ENSCCRG00000041610 or ENSCCRG00000041747 or ENSCCRG00000041778 or ENSCCRG00000041791 or ENSCCRG00000041862 or LOC109057196 or ENSCCRG00000042106 or ENSCCRG00000042111 or ENSCCRG00000042188 or ENSCCRG00000042252 or ENSCCRG00000042401 or ENSCCRG00000042726 or ENSCCRG00000042871 or ENSCCRG00000042914 or ENSCCRG00000043116 or ENSCCRG00000043180 or ENSCCRG00000043229 or ENSCCRG00000043258 or ENSCCRG00000043419 or ENSCCRG00000043516 or ENSCCRG00000043534 or ENSCCRG00000043628 or ENSCCRG00000043687 or ENSCCRG00000043703 or ENSCCRG00000043706 or ENSCCRG00000043733 or ENSCCRG00000043759 or ENSCCRG00000043949 or ENSCCRG00000043972 or ENSCCRG00000044044 or ENSCCRG00000044089 or ENSCCRG00000044091 or ENSCCRG00000044092 or ENSCCRG00000044236 or LOC109088390 or ENSCCRG00000044326 or ENSCCRG00000044330 or ENSCCRG00000044369 or ENSCCRG00000044413 or ENSCCRG00000044534 or ENSCCRG00000044535 or ENSCCRG00000044561 or ENSCCRG00000044622 or ENSCCRG00000044822 or ENSCCRG00000044913 or ENSCCRG00000045031 or ENSCCRG00000045071 or ENSCCRG00000045136 or ENSCCRG00000045159 or ENSCCRG00000045163 or ENSCCRG00000045182 or ENSCCRG00000045243 or ENSCCRG00000045403 or ENSCCRG00000045427 or ENSCCRG00000045476 or ENSCCRG00000045492 or ENSCCRG00000045495 or ENSCCRG00000045550 or ENSCCRG00000045785 or ENSCCRG00000045862 or ENSCCRG00000045920 or ENSCCRG00000045945 or ENSCCRG00000046048 or ENSCCRG00000046093 or ENSCCRG00000046124 or ENSCCRG00000046138 or ENSCCRG00000046143 or ENSCCRG00000046186 or ENSCCRG00000046205 or ENSCCRG00000046262 or ENSCCRG00000046310 or ENSCCRG00000046389 or ENSCCRG00000046392 or ENSCCRG00000046480 or ENSCCRG00000046548 or LOC109099594 or ENSCCRG00000046657 or ENSCCRG00000046677 or ENSCCRG00000046710 or ENSCCRG00000046723 or ENSCCRG00000046820 or ENSCCRG00000046910 or LOC109083146 or ENSCCRG00000046967 or ENSCCRG00000046995 or ENSCCRG00000046999 or ENSCCRG00000047013 or ENSCCRG00000047046 or ENSCCRG00000047048 or ENSCCRG00000047130 or ENSCCRG00000047265 or ENSCCRG00000047291 or ENSCCRG00000047337 or ENSCCRG00000047359 or ENSCCRG00000047362 or ENSCCRG00000047442 or ENSCCRG00000047463 or ENSCCRG00000047490 or ENSCCRG00000047518 or ENSCCRG00000047523 or ENSCCRG00000047546 or ENSCCRG00000047706 or ENSCCRG00000047762 or ENSCCRG00000047764 or ENSCCRG00000047860 or ENSCCRG00000048216 or ENSCCRG00000048267 or ENSCCRG00000048331 or ENSCCRG00000048347 or ENSCCRG00000048416 or ENSCCRG00000048471 or ENSCCRG00000048550 or ENSCCRG00000048580 or ENSCCRG00000048655 or ENSCCRG00000048801 or LOC109087012 or ENSCCRG00000049042 or ENSCCRG00000049059 or ENSCCRG00000049074 or LOC109083881 or LOC109098337 or ENSCCRG00000049332 or ENSCCRG00000049579 or ENSCCRG00000049684 or ENSCCRG00000049711 or ENSCCRG00000050027 or ENSCCRG00000050067 or ENSCCRG00000050095 or ENSCCRG00000050195 or ENSCCRG00000050203 or ENSCCRG00000050212 or LOC109059144 or ENSCCRG00000050282 or LOC109078959 or ENSCCRG00000050335 or ENSCCRG00000050357 or ENSCCRG00000050414 or ENSCCRG00000050509 or ENSCCRG00000050510 or ENSCCRG00000050527 or ENSCCRG00000050551 or ENSCCRG00000050742 or ENSCCRG00000050911 or ENSCCRG00000050964 or ENSCCRG00000050976 or ENSCCRG00000051005 or ENSCCRG00000051025 or ENSCCRG00000051071 or ENSCCRG00000051146 or ENSCCRG00000051195 or ENSCCRG00000051206 or ENSCCRG00000051219 or ENSCCRG00000051225 or ENSCCRG00000051367 or ENSCCRG00000051470 or ENSCCRG00000051540 or ENSCCRG00000051564 or ENSCCRG00000051646 or ENSCCRG00000051772 or ENSCCRG00000051787 or ENSCCRG00000051865 or ENSCCRG00000051982 or ENSCCRG00000051997 or ENSCCRG00000052098 or ENSCCRG00000052293 or ENSCCRG00000052413 or ENSCCRG00000052415 or ENSCCRG00000052428 or ENSCCRG00000052670 or ENSCCRG00000052676 or ENSCCRG00000052684 or LOC109049994 or ENSCCRG00000052711 or ENSCCRG00000052720

97. HMR_9578, EC 3.1.3.16
   H2O + phosphoprotein -> [protein] + H+ + Pi  (cytosol)
   Genes: ((ENSCCRG00000000407 or ENSCCRG00000000709 or ENSCCRG00000018396 or ENSCCRG00000050061) and ENSCCRG00000029721) or ((ENSCCRG00000019969 or ENSCCRG00000039662) and ENSCCRG00000030794) or ENSCCRG00000000383 or ENSCCRG00000000409 or ENSCCRG00000000967 or ENSCCRG00000001648 or ENSCCRG00000001665 or ENSCCRG00000001952 or ENSCCRG00000002679 or ENSCCRG00000003047 or ENSCCRG00000004553 or ENSCCRG00000004811 or ENSCCRG00000005238 or ENSCCRG00000005318 or ENSCCRG00000005387 or ENSCCRG00000005515 or ENSCCRG00000006816 or ENSCCRG00000007146 or ENSCCRG00000008016 or ENSCCRG00000008373 or ENSCCRG00000008670 or ENSCCRG00000009203 or ENSCCRG00000010306 or ENSCCRG00000011219 or ENSCCRG00000011283 or ENSCCRG00000011944 or ENSCCRG00000012320 or ENSCCRG00000012458 or ENSCCRG00000012703 or ENSCCRG00000012911 or ENSCCRG00000014051 or ENSCCRG00000014111 or ENSCCRG00000014200 or ENSCCRG00000014392 or ENSCCRG00000014625 or ENSCCRG00000014792 or ENSCCRG00000014872 or ENSCCRG00000015492 or ENSCCRG00000016238 or ENSCCRG00000016244 or ENSCCRG00000016633 or ENSCCRG00000016784 or ENSCCRG00000017242 or LOC109047400 or ENSCCRG00000017860 or ENSCCRG00000017862 or dusp1 or ENSCCRG00000018027 or ENSCCRG00000019030 or ENSCCRG00000019065 or ENSCCRG00000019133 or ENSCCRG00000019180 or ENSCCRG00000019184 or rpap2 or ENSCCRG00000019775 or ENSCCRG00000019852 or ENSCCRG00000020475 or ENSCCRG00000020780 or ENSCCRG00000021112 or ppm1da or ENSCCRG00000021702 or ENSCCRG00000021723 or ENSCCRG00000021737 or ENSCCRG00000022428 or ENSCCRG00000022545 or ENSCCRG00000022998 or ENSCCRG00000023515 or ppp2r1bb or ENSCCRG00000023864 or ENSCCRG00000024556 or ENSCCRG00000024587 or ENSCCRG00000024903 or ENSCCRG00000025064 or ENSCCRG00000025635 or ENSCCRG00000026495 or ENSCCRG00000026811 or ENSCCRG00000026829 or ENSCCRG00000027538 or epm2a or ENSCCRG00000029248 or ENSCCRG00000029886 or ENSCCRG00000030261 or ENSCCRG00000030326 or ENSCCRG00000031311 or ENSCCRG00000031451 or ENSCCRG00000031465 or ENSCCRG00000031606 or ENSCCRG00000031822 or ENSCCRG00000032329 or ENSCCRG00000032362 or ENSCCRG00000033153 or ENSCCRG00000033945 or ENSCCRG00000034538 or ENSCCRG00000034587 or ENSCCRG00000034994 or ENSCCRG00000035236 or ENSCCRG00000035270 or ENSCCRG00000036334 or ENSCCRG00000036415 or ENSCCRG00000036444 or ENSCCRG00000037717 or ENSCCRG00000038213 or ENSCCRG00000038441 or LOC122148773 or ENSCCRG00000038507 or ENSCCRG00000038984 or ENSCCRG00000038992 or ENSCCRG00000039467 or ENSCCRG00000040245 or ENSCCRG00000040772 or ENSCCRG00000041385 or ENSCCRG00000041616 or ENSCCRG00000042268 or ENSCCRG00000042301 or LOC109110248 or dusp2 or ENSCCRG00000043652 or ENSCCRG00000043913 or ENSCCRG00000043951 or ENSCCRG00000043959 or ENSCCRG00000044181 or ENSCCRG00000044388 or ENSCCRG00000044593 or ENSCCRG00000045096 or ENSCCRG00000045464 or ENSCCRG00000045493 or ENSCCRG00000045698 or ENSCCRG00000045938 or ENSCCRG00000046428 or ENSCCRG00000046688 or ENSCCRG00000046773 or ENSCCRG00000046998 or ENSCCRG00000047669 or ENSCCRG00000047797 or ENSCCRG00000048050 or ENSCCRG00000048609 or ENSCCRG00000048699 or ENSCCRG00000049693 or ssu72 or ENSCCRG00000050409 or ENSCCRG00000050413 or ENSCCRG00000050953 or ENSCCRG00000051172

98. HMR_9543, EC 2.3.2.5
   L-glutaminyl-peptide -> 5-oxoprolyl-peptide + NH3  (cytosol)
   Genes: ENSCCRG00000029854 or ENSCCRG00000049640

99. HMR_9545, EC 1.4.3.13
   H2O + O2 + peptidyl-L-lysyl-peptide -> H2O2 + NH4+ + peptidyl-allysyl-peptide  (cytosol)
   Genes: ENSCCRG00000006668 or ENSCCRG00000012808 or ENSCCRG00000016897 or ENSCCRG00000017755 or ENSCCRG00000020039 or ENSCCRG00000020634 or ENSCCRG00000024345 or ENSCCRG00000045841

100. HMR_9546, EC 6.5.1.4
   AMP + PPi + RNA-terminal-2,3-cyclic-phosphate <-> ATP + RNA-3-terminal-phosphate  (cytosol)
   Genes: ENSCCRG00000002448 or ENSCCRG00000006149 or ENSCCRG00000010205 or ENSCCRG00000049422

101. HMR_9547, EC 2.7.8.17
   lysosomal-enzyme-D-mannose + UDP-N-acetylglucosamine <-> lysosomal-enzyme-N-acetyl-D-glucosaminyl-phospho-D-mannose + UMP  (cytosol)
   Genes: ENSCCRG00000013377 or ENSCCRG00000031651 or ENSCCRG00000038932 or ENSCCRG00000038935 or ENSCCRG00000039466

102. HMR_9548, EC 3.1.4.45
   glycoprotein-N-acetyl-D-glucosaminyl-phospho-D-mannose + H2O <-> glycoprotein-phospho-D-mannose + N-acetylglucosamine  (cytosol)
   Genes: ENSCCRG00000002663 or ENSCCRG00000006925

103. HMR_9549, EC 2.1.1.98
   H+ + peptide-2-[3-carboxy-3-(methylammonio)propyl]-L-histidine + SAH <-> peptide-2-(3-carboxy-3-aminopropyl)-L-histidine + SAM  (cytosol)
   Genes: dph5 or ENSCCRG00000010163

104. HMR_9550, EC 1.16.1.8
   2 [methionine synthase]-cob(II)alamin + NADPH + 2 SAM <-> 2 [methionine synthase]-methylcob(I)alamin + H+ + NADP+ + 2 SAH  (cytosol)
   Genes: ENSCCRG00000044880

105. HMR_9551, EC 3.5.1.88
   formyl-L-methionyl-peptide + H2O -> formate + H+ + methionyl-peptide  (cytosol)
   Genes: ENSCCRG00000017895

106. HMR_9552, EC 3.6.1.52
   diphospho-myo-inositol-polyphosphate + H2O -> H+ + myo-inositol-polyphosphate + Pi  (cytosol)
   Genes: LOC109108373 or ENSCCRG00000003130 or ENSCCRG00000011052 or ENSCCRG00000020546 or ENSCCRG00000041003 or ENSCCRG00000041168 or ENSCCRG00000052228

107. HMR_9553, EC 1.14.11.4
   AKG + O2 + procollagen-L-lysine -> CO2 + procollagen-5-hydroxy-L-lysine + succinate  (cytosol)
   Genes: ENSCCRG00000002279 or ENSCCRG00000009679 or ENSCCRG00000011472 or ENSCCRG00000019372 or ENSCCRG00000028916 or ENSCCRG00000044732 or ENSCCRG00000045783

108. GTP:5-Hydroxy-L-Lysine O-Phosphotransferase, EC 2.7.1.81
   GTP + L-hydroxylysine <-> GDP + 5-Phosphonooxy-L-lysine  (cytosol)
   Genes: ENSCCRG00000045661

109. 5-Phosphonooxy-L-Lysine Phospho-Lyase, EC 4.2.3.134
   H2O + 5-Phosphonooxy-L-lysine -> 2-aminoadipate 6-semialdehyde + H+ + NH3 + Pi  (cytosol)
   Genes: phykpl

110. HMR_9555, EC 3.2.1.21
   cis-beta-D-glucosyl-2-hydroxycinnamate + H2O -> cis-2-hydroxycinnamate + glucose + H+  (cytosol)
   Genes: ENSCCRG00000011902

111. HMR_9556, EC 3.2.1.23
   H2O + lactose-6-phosphate -> lactose + Pi  (extracellular)
   Genes: (ENSCCRG00000003080 or ENSCCRG00000012078 or ENSCCRG00000012080 or ENSCCRG00000012086 or ENSCCRG00000044148) and (ENSCCRG00000001579 or ENSCCRG00000007967) and ENSCCRG00000006077 and ENSCCRG00000018962
   Evidence: PMID 3109378

112. HMR_9557, EC 1.2.1.41
   H+ + N-acetyl-L-glutamate-5-phosphate + NADPH -> N-acetyl-L-glutamate 5-semialdehyde + NADP+ + Pi  (mitochondria)
   Genes: aldh18a1 or ENSCCRG00000018152

113. HMR_9558, EC 3.1.3.18
   2-phosphoglycolate + H2O -> glycolate + Pi  (cytosol)
   Genes: ENSCCRG00000019608

114. HMR_9559, EC 2.7.7.15
   CTP + H+ + N-trimethyl-2-aminoethylphosphonate -> CMP-N-trimethyl-2-aminoethylphosphonate + PPi  (cytosol)
   Genes: ENSCCRG00000000847 or ENSCCRG00000003957 or ENSCCRG00000007328 or ENSCCRG00000024722 or ENSCCRG00000034362 or ENSCCRG00000038445 or ENSCCRG00000040074 or ENSCCRG00000048754 or ENSCCRG00000050680

115. HMR_9560, EC 2.7.7.14
   2-aminoethylphosphonate + CTP + H+ -> CMP-2-aminoethylphosphonate + PPi  (cytosol)
   Genes: ENSCCRG00000002429 or ENSCCRG00000040996 or ENSCCRG00000041714 or LOC109079487

116. HMR_9562, EC 1.4.3.6, 1.4.3.21, 1.4.3.22
   N-methylputrescine + O2 -> 1-methylpyrrolinium + H+ + H2O2 + NH3  (cytosol)
   Genes: ENSCCRG00000013198 or ENSCCRG00000022807 or ENSCCRG00000032096 or ENSCCRG00000041310

117. HMR_9563, EC 1.2.1.3
   H2O + NAD+ + perillyl aldehyde -> 2 H+ + NADH + perillic acid  (cytosol)
   Genes: aldh3a2a or ENSCCRG00000010028 or ENSCCRG00000010924 or ENSCCRG00000031196 or ENSCCRG00000032369 or ENSCCRG00000032393 or ENSCCRG00000051262

118. HMR_9564, EC 1.2.1.4, 1.2.1.5
   H2O + NAD+ + perillyl aldehyde -> 2 H+ + NADH + perillic acid  (mitochondria)
   Genes: aldh3a2a or ENSCCRG00000010028 or ENSCCRG00000032369 or ENSCCRG00000032393 or ENSCCRG00000051262

119. HMR_9566, EC 5.3.3.-, 5.3.3.8
   H2O + trans-2-methyl-5-isopropylhexa-2,5-dienoyl-CoA -> 3-hydroxy-2,6-dimethyl-5-methylene-heptanoyl-CoA  (peroxisome)
   Genes: ENSCCRG00000003219 or ENSCCRG00000018563

120. HMR_9568
   cis-2-methyl-5-isopropylhexa-2,5-dienoyl-CoA + H2O -> 3-hydroxy-2,6-dimethyl-5-methylene-heptanoyl-CoA  (peroxisome)
   Genes: ENSCCRG00000003219 or ENSCCRG00000018563

121. HMR_9570, EC 3.6.1.17
   H2O + P1,P4-bis(5-adenosyl)-tetraphosphate -> AMP + ATP + 2 H+  (cytosol)
   Genes: ENSCCRG00000003643 or nudt2

122. HMR_9571, EC 2.3.2.2
   gamma-glutamyl-beta-cyanoalanine + H2O -> glutamate + H+ + L-3-cyanoalanine  (extracellular)
   Genes: ENSCCRG00000003031 or ENSCCRG00000003077 or ENSCCRG00000003137 or ENSCCRG00000004243 or ENSCCRG00000007208 or ENSCCRG00000007219 or ENSCCRG00000008546 or ENSCCRG00000022762 or ENSCCRG00000044876 or ENSCCRG00000044912 or ENSCCRG00000044922 or ENSCCRG00000051782
   Evidence: PMID 1968061

123. HMR_9572, EC 2.3.2.2
   glutamate + 2 H+ + L-3-cyanoalanine -> CO2 + gamma-glutamyl-3-aminopropiononitrile + H2O  (extracellular)
   Genes: ENSCCRG00000003031 or ENSCCRG00000003077 or ENSCCRG00000003137 or ENSCCRG00000004243 or ENSCCRG00000007208 or ENSCCRG00000007219 or ENSCCRG00000008546 or ENSCCRG00000022762 or ENSCCRG00000044876 or ENSCCRG00000044912 or ENSCCRG00000044922 or ENSCCRG00000051782
   Evidence: PMID 1968061

124. HMR_9573, EC 2.4.1.17
   4-hydroxy-all-trans-retinyl-acetate + UDP-glucuronate -> H+ + rac-4-hydroxy-4-O-(beta-D-glucuronide)-all-trans-retinyl-acetate + UDP  (cytosol)
   Genes: ENSCCRG00000000676 or ENSCCRG00000002244 or ENSCCRG00000002246 or ENSCCRG00000002249 or ENSCCRG00000002257 or ENSCCRG00000002261 or ENSCCRG00000002272 or ENSCCRG00000007584 or ENSCCRG00000007591 or ENSCCRG00000010451 or ENSCCRG00000011680 or ENSCCRG00000011684 or ENSCCRG00000011954 or ENSCCRG00000012994 or ENSCCRG00000013234 or ENSCCRG00000013235 or ENSCCRG00000017452 or ugt5d1 or ENSCCRG00000021381 or ENSCCRG00000021383 or ENSCCRG00000021389 or ENSCCRG00000022664 or ENSCCRG00000026369 or ugt5g2 or ENSCCRG00000026763 or ENSCCRG00000030319 or ENSCCRG00000030325 or ENSCCRG00000035285 or ENSCCRG00000035287 or ENSCCRG00000035296 or ENSCCRG00000040585 or ENSCCRG00000040702 or ENSCCRG00000042170 or ENSCCRG00000043491 or ENSCCRG00000043666 or ENSCCRG00000052405
   Evidence: PMID 10702251

125. HMR_9574, EC 2.4.1.17
   4-hydroxy-all-trans-retinyl-acetate + UDP-glucuronate -> H+ + rac-4-hydroxy-4-O-(beta-D-glucuronide)-all-trans-retinyl-acetate + UDP  (endoplasmic reticulum)
   Genes: ENSCCRG00000000676 or ENSCCRG00000002244 or ENSCCRG00000002246 or ENSCCRG00000002249 or ENSCCRG00000002257 or ENSCCRG00000002261 or ENSCCRG00000002272 or ENSCCRG00000007584 or ENSCCRG00000007591 or ENSCCRG00000010451 or ENSCCRG00000011680 or ENSCCRG00000011684 or ENSCCRG00000011954 or ENSCCRG00000012994 or ENSCCRG00000013234 or ENSCCRG00000013235 or ENSCCRG00000017452 or ugt5d1 or ENSCCRG00000021381 or ENSCCRG00000021383 or ENSCCRG00000021389 or ENSCCRG00000022664 or ENSCCRG00000026369 or ugt5g2 or ENSCCRG00000026763 or ENSCCRG00000030319 or ENSCCRG00000030325 or ENSCCRG00000035285 or ENSCCRG00000035287 or ENSCCRG00000035296 or ENSCCRG00000040585 or ENSCCRG00000040702 or ENSCCRG00000042170 or ENSCCRG00000043491 or ENSCCRG00000043666 or ENSCCRG00000052405
   Evidence: PMID 10702251

126. HMR_9575, EC 2.1.1.13
   5-methyltetrahydropteroyltri-L-glutamate + selenohomocysteine -> selenomethionine + tetrahydropteroyltri-L-glutamate  (cytosol)
   Genes: mtr or ENSCCRG00000052391

Subsystem: Isolated